Ribosome - Helicobacter apodemus
KEGG pathway had03010
Organism: Helicobacter apodemus (Prokaryotes > Bacteria > Campylobacterota > Helicobacter)
Derived from the reference map by orthology, which does not show that the pathway is active here.
Only part of this genome's gene assignments is listed here.
Class: Genetic Information Processing > Translation

## Genes
* rrf (CDV25_03650): 5S ribosomal RNA [K01985]
* rrf (CDV25_04560): 5S ribosomal RNA [K01985]
* rrf (CDV25_07255): 5S ribosomal RNA [K01985]
* CDV25_08200: 50S ribosomal protein L1 [K02863]
* rplK (CDV25_08195): large subunit ribosomal protein L11 [K02867]
* CDV25_06940: 50S ribosomal protein L13 [K02871]
* CDV25_00355: 50S ribosomal protein L15 [K02876]
* rplS (CDV25_07675): large subunit ribosomal protein L19 [K02884]
* rplB (CDV25_00280): large subunit ribosomal protein L2 [K02886]
* rplU (CDV25_03065): large subunit ribosomal protein L21 [K02888]
* rplV (CDV25_00290): large subunit ribosomal protein L22 [K02890]
* CDV25_02170: 50S ribosomal protein L25/general stress protein Ctc [K02897]
* rpmB (CDV25_03515): large subunit ribosomal protein L28 [K02902]
* rpmE (CDV25_08980): large subunit ribosomal protein L31 [K02909]
* rpmF (CDV25_05765): large subunit ribosomal protein L32 [K02911]
* rpmG (CDV25_08175): large subunit ribosomal protein L33 [K02913]
* rpmH (CDV25_04270): large subunit ribosomal protein L34 [K02914]
* CDV25_04035: 50S ribosomal protein L35 [K02916]
* CDV25_00375: 50S ribosomal protein L36 [K02919]
* CDV25_00340: 50S ribosomal protein L6 [K02933]
* CDV25_00385: 30S ribosomal protein S11 [K02948]
* rpsO (CDV25_05810): small subunit ribosomal protein S15 [K02956]
* rpsR (CDV25_07305): small subunit ribosomal protein S18 [K02963]
* CDV25_00285: 30S ribosomal protein S19 [K02965]
* rpsB (CDV25_06365): small subunit ribosomal protein S2 [K02967]
* rpsU (CDV25_03235): small subunit ribosomal protein S21 [K02970]
* CDV25_00295: 30S ribosomal protein S3 [K02982]
* rpsE (CDV25_00350): small subunit ribosomal protein S5 [K02988]
* rpsH (CDV25_00335): small subunit ribosomal protein S8 [K02994]
